LPS lipid A biosynthesis in Fructobacillus ficulneus

Class: Bacterial outer membrane biogenesis. Proteins placed by automatic annotation (unreviewed entries).

Member: glucosamine-1-phosphate N-acetyltransferase (EC 2.3.1.157); UDP-N-acetylglucosamine diphosphorylase (EC 2.7.7.23). Genes: glmU (FFIC_231770, A0A0K8MGM9)
  alpha-D-glucosamine 1-phosphate + acetyl-CoA = N-acetyl-alpha-D-glucosamine 1-phosphate + CoA + H(+) [RHEA:13725]
  N-acetyl-alpha-D-glucosamine 1-phosphate + UTP + H(+) = UDP-N-acetyl-alpha-D-glucosamine + diphosphate [RHEA:13509]
